L-phenylalanine biosynthesis in Limimaricola hongkongensis DSM 17492

Class: Amino-acid biosynthesis. Proteins placed by automatic annotation (unreviewed entries).

Sub-pathway: phenylpyruvate from prephenate
Step 1 of 1: prephenate dehydratase (EC 4.2.1.51). Genes: Lokhon_01395 (A0A017HFP8)
  prephenate + H(+) = 3-phenylpyruvate + CO2 + H2O [RHEA:21648]
